Glycerophospholipid metabolism in Aquirhabdus parva

Class: Membrane lipid metabolism. Proteins placed by automatic annotation (unreviewed entries).

Member: glycerol-3-phosphate dehydrogenase [NAD(P)(+)] (EC 1.1.1.94); glycerol-3-phosphate dehydrogenase (NAD(+)) (EC 1.1.1.8). Genes: gpsA (HYN46_06770, A0A345P5J6)
  sn-glycerol 3-phosphate + NAD(+) = dihydroxyacetone phosphate + NADH + H(+) [RHEA:11092]
  sn-glycerol 3-phosphate + NADP(+) = dihydroxyacetone phosphate + NADPH + H(+) [RHEA:11096]
